Terpenoid biosynthesis in Aspergillus ruber CBS 135680

Class: Secondary metabolite biosynthesis. Proteins placed by automatic annotation (unreviewed entries).

Member: 4-hydroxybenzoate polyprenyltransferase (EC 2.5.1.39). Genes: EURHEDRAFT_414353 (A0A017S914)
  an all-trans-polyprenyl diphosphate + 4-hydroxybenzoate = a 4-hydroxy-3-(all-trans-polyprenyl)benzoate + diphosphate [RHEA:44504]
